Iron-sulfur cluster biosynthesis in Thauera linaloolentis 47Lol = DSM 12138

Class: Cofactor biosynthesis. Proteins placed by automatic annotation (unreviewed entries).

Member: cysteine desulfurase (EC 2.8.1.7). Genes: iscS (C666_02345, N6Z6T9)
  (sulfur carrier)-H + L-cysteine = (sulfur carrier)-SH + L-alanine [RHEA:43892]
